Pathway: Cationic antimicrobial peptide (CAMP) resistance - Runella rosea
KEGG pathway run01503
Organism: Runella rosea (Prokaryotes > Bacteria > Bacteroidota > Runella)
Genes are placed on KEGG's reference pathway by orthology. The organism may not use every step.
Class: Human Diseases > Drug resistance: antimicrobial

[Interactions and regulation (reference wiring, genes placed by orthology)]
DR864_03060 [acrA] group (DR864_03060 [acrA], DR864_04810 [acrA], DR864_09320 [acrA], DR864_10895 [acrA], DR864_11705 [acrA], DR864_13610 [acrA], DR864_17865 [acrA], DR864_21980 [acrA], DR864_25550 [acrA]) binds DR864_03065 [acrB] group (DR864_03065 [acrB], DR864_04815 [acrB], DR864_09290 [acrB], DR864_10900 [acrB], DR864_11710 [acrB], DR864_13615 [acrB], DR864_17870 [acrB], DR864_21985 [acrB], DR864_25555 [acrB]).
The complex of DR864_03060 [acrA] group + DR864_03065 [acrB] group binds DR864_02540 [tolC] group (DR864_02540 [tolC], DR864_03055 [tolC], DR864_04820 [tolC], DR864_09350 [tolC], DR864_10255 [tolC], DR864_10890 [tolC], DR864_13605 [tolC], DR864_13980 [tolC], DR864_14900 [tolC], DR864_17010 [tolC], DR864_18915 [tolC], DR864_19530 [tolC], DR864_21990 [tolC]).
DR864_21195 [lpxA] activates KDO2-lipid A.

[Genes]
DR864_10305: N-acetylmuramoyl-L-alanine amidase [K01448; EC 3.5.1.28]
DR864_19945: N-acetylmuramoyl-L-alanine amidase [K01448; EC 3.5.1.28]
DR864_00200: hypothetical protein [K04771; EC 3.4.21.107]
DR864_00475: hypothetical protein [K04771; EC 3.4.21.107]
DR864_21355: serine protease [K04771; EC 3.4.21.107]
DR864_12640: peptidylprolyl isomerase [K03767; EC 5.2.1.8]
DR864_03060: efflux transporter periplasmic adaptor subunit [K03585]
DR864_04810: efflux RND transporter periplasmic adaptor subunit [K03585]
DR864_09320: hypothetical protein [K03585]
DR864_10895: efflux RND transporter periplasmic adaptor subunit [K03585]
DR864_11705: efflux transporter periplasmic adaptor subunit [K03585]
DR864_13610: efflux RND transporter periplasmic adaptor subunit [K03585]
DR864_17865: efflux RND transporter periplasmic adaptor subunit [K03585]
DR864_21980: efflux transporter periplasmic adaptor subunit [K03585]
DR864_25550: efflux transporter periplasmic adaptor subunit [K03585]
DR864_03065: AcrB/AcrD/AcrF family protein [K18138]
DR864_04815: AcrB/AcrD/AcrF family protein [K18138]
DR864_09290: AcrB/AcrD/AcrF family protein [K18138]
DR864_10900: AcrB/AcrD/AcrF family protein [K18138]
DR864_11710: hydrophobe/amphiphile efflux-1 family RND transporter [K18138]
DR864_13615: hydrophobe/amphiphile efflux-1 family RND transporter [K18138]
DR864_17870: hydrophobe/amphiphile efflux-1 family RND transporter [K18138]
DR864_21985: AcrB/AcrD/AcrF family protein [K18138]
DR864_25555: AcrB/AcrD/AcrF family protein [K18138]
DR864_02540: transporter [K12340]
DR864_03055: TolC family protein [K12340]
DR864_04820: hypothetical protein [K12340]
DR864_09350: TolC family protein [K12340]
DR864_10255: TolC family protein [K12340]
DR864_10890: transporter [K12340]
DR864_13605: TolC family protein [K12340]
DR864_13980: TolC family protein [K12340]
DR864_14900: hypothetical protein [K12340]
DR864_17010: TolC family protein [K12340]
DR864_18915: TolC family protein [K12340]
DR864_19530: TolC family protein [K12340]
DR864_21990: TolC family protein [K12340]
DR864_21195: acyl-[acyl-carrier-protein]--UDP-N-acetylglucosamine O-acyltransferase [K00677; EC 2.3.1.129]
